# Glycolysis / Gluconeogenesis - Paragemmobacter aquarius
KEGG pathway geh00010
Organism: Paragemmobacter aquarius (Prokaryotes > Bacteria > Alphaproteobacteria > Paragemmobacter)
Projected from a reference pathway through KEGG orthologs, so not all of it need apply to this organism.
Class: Metabolism > Carbohydrate metabolism

Glycolysis is the process of converting glucose into pyruvate and generating small amounts of ATP (energy) and NADH (reducing power). It is a central pathway that produces important precursor metabolites: six-carbon compounds of glucose-6P and fructose-6P and three-carbon compounds of glycerone-P, glyceraldehyde-3P, glycerate-3P, phosphoenolpyruvate, and pyruvate. Acetyl-CoA, another important precursor metabolite, is produced by oxidative decarboxylation of pyruvate. When the enzyme genes of this pathway are examined in completely sequenced genomes, the reaction steps of three-carbon compounds from glycerone-P to pyruvate form a conserved core module, which is found in almost all organisms and which sometimes contains operon structures in bacterial genomes. Gluconeogenesis is a synthesis pathway of glucose from noncarbohydrate precursors. It is essentially a reversal of glycolysis with minor variations of alternative paths.

[Pyruvate oxidation, pyruvate => acetyl-CoA (module M00307, complete in this genome)]
(1) Pyruvate + Thiamin diphosphate => 2-(alpha-Hydroxyethyl)thiamine diphosphate. Pyruvate + Thiamin diphosphate <=> 2-(alpha-Hydroxyethyl)thiamine diphosphate + CO2 (R00014, EC 1.2.4.1). Catalysed by pyruvate dehydrogenase E1 component subunit alpha: pdhA (HYN69_10855); pyruvate dehydrogenase E1 component subunit beta: HYN69_10860.
(2) 2-(alpha-Hydroxyethyl)thiamine diphosphate + Enzyme N6-(lipoyl)lysine <=> [Dihydrolipoyllysine-residue acetyltransferase] S-acetyldihydrolipoyllysine + Thiamin diphosphate (R03270, EC 1.2.4.1). Catalysed by pyruvate dehydrogenase E1 component subunit alpha: pdhA; pyruvate dehydrogenase E1 component subunit beta: HYN69_10860.
(3) [Dihydrolipoyllysine-residue acetyltransferase] S-acetyldihydrolipoyllysine <=> Acetyl-CoA + Enzyme N6-(dihydrolipoyl)lysine. Acetyl-CoA + Enzyme N6-(dihydrolipoyl)lysine <=> CoA + [Dihydrolipoyllysine-residue acetyltransferase] S-acetyldihydrolipoyllysine (R02569, EC 2.3.1.12). Catalysed by pyruvate dehydrogenase E2 component (dihydrolipoyllysine-residue acetyltransferase): HYN69_10865.
- Alternative to steps 1-3: Pyruvate => Acetyl-CoA. Pyruvate + CoA + NAD+ <=> Acetyl-CoA + CO2 + NADH + H+ (R00209, EC 1.2.1.104). Catalysed by pyruvate dehydrogenase E1 component subunit alpha: pdhA; pyruvate dehydrogenase E1 component subunit beta: HYN69_10860; dihydrolipoyl dehydrogenase: lpdA (HYN69_07775), lpdA (HYN69_13170); pyruvate dehydrogenase E2 component (dihydrolipoyllysine-residue acetyltransferase): HYN69_10865.
(4) Enzyme N6-(dihydrolipoyl)lysine <=> Enzyme N6-(lipoyl)lysine. Enzyme N6-(dihydrolipoyl)lysine + NAD+ <=> Enzyme N6-(lipoyl)lysine + NADH + H+ (R07618, EC 1.8.1.4). Catalysed by dihydrolipoyl dehydrogenase: lpdA.

[Glycolysis (Embden-Meyerhof pathway), glucose => pyruvate (module M00001, partly present)]
(1) alpha-D-Glucose => alpha-D-Glucose 6-phosphate. ATP + alpha-D-Glucose <=> ADP + alpha-D-Glucose 6-phosphate (R01786, EC 2.7.1.2). Catalysed by glucokinase: HYN69_08050.
(2) alpha-D-Glucose 6-phosphate <=> D-Fructose 6-phosphate (R13199, EC 5.3.1.9). Catalysed by glucose-6-phosphate isomerase: HYN69_08810.
(3) D-Fructose 6-phosphate => D-Fructose 1,6-bisphosphate. ATP + D-Fructose 6-phosphate <=> ADP + D-Fructose 1,6-bisphosphate (R00756, EC 2.7.1.11). Catalysed by 6-phosphofructokinase 2: HYN69_13645.
(4) D-Fructose 1,6-bisphosphate <=> Glycerone phosphate + D-Glyceraldehyde 3-phosphate (R01068, EC 4.1.2.13). Catalysed by fructose-bisphosphate aldolase, class II: HYN69_11630; fructose-bisphosphate aldolase, class I: HYN69_10845.
(5) Glycerone phosphate <=> D-Glyceraldehyde 3-phosphate. D-Glyceraldehyde 3-phosphate <=> Glycerone phosphate (R01015, EC 5.3.1.1). Catalysed by triosephosphate isomerase (TIM): HYN69_09540.
(6) D-Glyceraldehyde 3-phosphate <=> 3-Phospho-D-glyceroyl phosphate. D-Glyceraldehyde 3-phosphate + Orthophosphate + NAD+ <=> 3-Phospho-D-glyceroyl phosphate + NADH + H+ (R01061, EC 1.2.1.12). Catalysed by glyceraldehyde 3-phosphate dehydrogenase (phosphorylating): gap (HYN69_07825), gap (HYN69_07830), HYN69_00865.
(7) 3-Phospho-D-glyceroyl phosphate <=> 3-Phospho-D-glycerate. Reaction R01512. No gene is listed for this step.
(8) 3-Phospho-D-glycerate <=> 2-Phospho-D-glycerate. 2-Phospho-D-glycerate <=> 3-Phospho-D-glycerate (R01518, EC 5.4.2.12). Catalysed by 2,3-bisphosphoglycerate-independent phosphoglycerate mutase: HYN69_01035.
(9) 2-Phospho-D-glycerate <=> Phosphoenolpyruvate. 2-Phospho-D-glycerate <=> Phosphoenolpyruvate + H2O (R00658, EC 4.2.1.11). Catalysed by enolase 1/2/3: HYN69_10800.
(10) Phosphoenolpyruvate => Pyruvate. ATP + Pyruvate <=> ADP + Phosphoenolpyruvate (R00200, EC 2.7.1.40). Catalysed by pyruvate kinase: pyk (HYN69_16185).

[Gluconeogenesis, oxaloacetate => fructose-6P (module M00003, partly present)]
(1) Oxaloacetate => Phosphoenolpyruvate. ATP + Oxaloacetate <=> ADP + Phosphoenolpyruvate + CO2 (R00341, EC 4.1.1.49). Catalysed by phosphoenolpyruvate carboxykinase (ATP): HYN69_01715.
(2) Phosphoenolpyruvate <=> 2-Phospho-D-glycerate. Reaction R00658 (HYN69_10800), as in step 9 of module M00001.
(3) 2-Phospho-D-glycerate <=> 3-Phospho-D-glycerate. Reaction R01518 (HYN69_01035), as in step 8 of module M00001.
(4) 3-Phospho-D-glycerate <=> 3-Phospho-D-glyceroyl phosphate. Reaction R01512. No gene is listed for this step.
(5) 3-Phospho-D-glyceroyl phosphate <=> D-Glyceraldehyde 3-phosphate. Reaction R01061 (gap, HYN69_00865), as in step 6 of module M00001.
(6) D-Glyceraldehyde 3-phosphate <=> Glycerone phosphate. Reaction R01015 (HYN69_09540), as in step 5 of module M00001.
(7) Glycerone phosphate + D-Glyceraldehyde 3-phosphate <=> D-Fructose 1,6-bisphosphate. Reaction R01068 (HYN69_11630, HYN69_10845), as in step 4 of module M00001.
(8) D-Fructose 1,6-bisphosphate => D-Fructose 6-phosphate. D-Fructose 1,6-bisphosphate + H2O <=> D-Fructose 6-phosphate + Orthophosphate (R00762, EC 3.1.3.11). Catalysed by fructose-1,6-bisphosphatase II / sedoheptulose-1,7-bisphosphatase: glpX (HYN69_04145).

[Further reactions]
- alpha-D-Glucose <=> beta-D-Glucose (R01602, EC 5.1.3.3). Catalysed by aldose 1-epimerase: HYN69_03585, HYN69_00815.
- beta-D-Glucose => beta-D-Glucose 6-phosphate. ATP + beta-D-Glucose <=> ADP + beta-D-Glucose 6-phosphate (R01600, EC 2.7.1.2). Catalysed by glucokinase: HYN69_08050.
- alpha-D-Glucose 6-phosphate <=> beta-D-Glucose 6-phosphate (R02739, EC 5.3.1.9). Catalysed by glucose-6-phosphate isomerase: HYN69_08810.
- alpha-D-Glucose 6-phosphate <=> beta-D-Fructose 6-phosphate (R02740, EC 5.3.1.9). Catalysed by glucose-6-phosphate isomerase: HYN69_08810.
- Pyruvate <=> Phosphoenolpyruvate. ATP + Pyruvate + Orthophosphate <=> AMP + Phosphoenolpyruvate + Diphosphate (R00206, EC 2.7.9.1). Catalysed by pyruvate, orthophosphate dikinase: HYN69_11405.
- Acetate => Acetyl-CoA. ATP + Acetate + CoA <=> AMP + Diphosphate + Acetyl-CoA (R00235, EC 6.2.1.1). Catalysed by acetyl-CoA synthetase: acs (HYN69_15525).
- Acetaldehyde <=> Acetate. Acetaldehyde + NAD+ + H2O <=> Acetate + NADH + H+ (R00710, EC 1.2.1.3). Catalysed by aldehyde dehydrogenase (NAD+): HYN69_16320, HYN69_09725, HYN69_02655.
- Ethanol <=> Acetaldehyde. Ethanol + NAD+ <=> Acetaldehyde + NADH + H+ (R00754, EC 1.1.1.1). Catalysed by S-(hydroxymethyl)glutathione dehydrogenase / alcohol dehydrogenase: HYN69_01075.
- D-Glucose 1-phosphate <=> alpha-D-Glucose 6-phosphate (R00959, EC 5.4.2.2). Catalysed by phosphoglucomutase: HYN69_08880.

[Compounds on the reference map, across all species]
Pyruvate; Acetyl-CoA; D-Glucose; Acetate; Oxaloacetate; Thiamin diphosphate; Phosphoenolpyruvate; Acetaldehyde; D-Fructose 6-phosphate; D-Glucose 1-phosphate; Glycerone phosphate; D-Glyceraldehyde 3-phosphate; (S)-Lactate; 3-Phospho-D-glycerate; beta-D-Glucose; 3-Phospho-D-glyceroyl phosphate; alpha-D-Glucose; D-Fructose 1,6-bisphosphate; Ethanol; 2-Phospho-D-glycerate; alpha-D-Glucose 6-phosphate; 2,3-Bisphospho-D-glycerate; beta-D-Glucose 6-phosphate; Salicin; 2-(alpha-Hydroxyethyl)thiamine diphosphate; Arbutin; Arbutin 6-phosphate; Salicin 6-phosphate; Enzyme N6-(lipoyl)lysine; Enzyme N6-(dihydrolipoyl)lysine; [Dihydrolipoyllysine-residue acetyltransferase] S-acetyldihydrolipoyllysine

[Modules complete in this genome]
- Pyruvate oxidation, pyruvate => acetyl-CoA (M00307)

[Related pathways]
- Citrate cycle (TCA cycle); Pentose phosphate pathway; Starch and sucrose metabolism; Pyruvate metabolism; Propanoate metabolism; Carbon fixation by Calvin cycle
